# Cell cycle organisation > mitosis and meiosis > sister chromatid separation > cohesin regulator complex > component SMC3/TTN7

Organism: Cenchrus purpureus
Source: MapMan bin assignment (PLAZA 5.0)

Genes assigned to this bin (5):
GWHGAORA057338 GWHGAORA029126 GWHGAORA013625 GWHGAORA035168 GWHGAORA013556

Identifier: 13.3.4.1.2
Parent bin: Cell cycle organisation > mitosis and meiosis > sister chromatid separation > cohesin regulator complex
